Pyruvate metabolism in Prevotella micans F0438
Subsystem of AGORA2 Prevotella micans F0438, a genome-scale metabolic model of Prevotella micans F0438, version 2.01. It holds 6 reactions and 8 genes.
Reactions are grouped by the subsystem they have in other AGORA2 strains.

1. acetate kinase (ACKr), EC 2.7.2.1
   Acetate + ATP <-> Acetyl phosphate + ADP  (cytoplasm)
   Genes: HMPREF9140_RS00265

2. phosphotransacetylase (PTAr), EC 2.3.1.8
   Acetyl-CoA + hydrogenphosphate <-> Acetyl phosphate + Coenzyme A  (cytoplasm)
   Genes: HMPREF9140_RS00270

3. Hydroxyacylglutathione Hydrolase (GLYOX), EC 3.1.2.6
   Water + (R)-S-lactoylglutathionate(1-) -> Reduced glutathione + proton + D-lactate  (cytoplasm)
   Genes: HMPREF9140_RS08115

4. Malic Enzyme (NADP) (ME2), EC 1.1.1.40
   L-malate + Nicotinamide adenine dinucleotide phosphate -> Carbon dioxide + Nicotinamide adenine dinucleotide phosphate - reduced + Pyruvate  (cytoplasm)
   Genes: HMPREF9140_RS00260

5. pyruvate formate lyase (PFL), EC 2.3.1.54
   Coenzyme A + Pyruvate -> Acetyl-CoA + Formate  (cytoplasm)
   Genes: HMPREF9140_RS01535 or HMPREF9140_RS06220 or HMPREF9140_RS01540

6. Pyruvate-flavodoxin oxidoreductase (EC 1.2.7.-) (POR4), EC 1.2.7.1
   Acetyl-CoA + Carbon dioxide + Reduced ferredoxin <-> Coenzyme A + Oxidized ferredoxin + proton + Pyruvate  (cytoplasm)
   Genes: HMPREF9140_RS05730

Genes: HMPREF9140_RS00265, HMPREF9140_RS08115, HMPREF9140_RS00260, HMPREF9140_RS01535, HMPREF9140_RS06220, HMPREF9140_RS01540, HMPREF9140_RS05730, HMPREF9140_RS00270